protein > synthesis > ribosomal protein > unknown > large subunit > L19;protein > synthesis > ribosomal protein > prokaryotic
Chlamydomonas reinhardtii, MapMan bin assignment (MapMan 3, JGI v5.5)

Parent bin: protein > synthesis > ribosomal protein > unknown > large subunit > L19;protein > synthesis > ribosomal protein
Child terms with annotated genes: protein > synthesis > ribosomal protein > unknown > large subunit > L19;protein > synthesis > ribosomal protein > prokaryotic > chloroplast (1)

protein > synthesis > ribosomal protein > unknown > large subunit > L19;protein > synthesis > ribosomal protein > prokaryotic > chloroplast (1):
- CHLRE_17g734450v5 (uncharacterized protein)
